Organism: Centipeda flueggei ATCC 43531. Proteins placed by automatic annotation (unreviewed entries).

Sub-pathway: (S)-tetrahydrodipicolinate from L-aspartate
Step 1 of 4: aspartate kinase (EC 2.7.2.4). Genes: ask (HMPREF0908_0857, C4V2Z3)
  L-aspartate + ATP = 4-phospho-L-aspartate + ADP [RHEA:23776]
Step 2 of 4: aspartate-semialdehyde dehydrogenase (EC 1.2.1.11). Genes: asd (HMPREF0908_1232, C4V3Y8)
  L-aspartate 4-semialdehyde + phosphate + NADP(+) = 4-phospho-L-aspartate + NADPH + H(+) [RHEA:24284]
Step 3 of 4: 4-hydroxy-tetrahydrodipicolinate synthase (EC 4.3.3.7). Genes: dapA (HMPREF0908_1123, C4V3M9)
  L-aspartate 4-semialdehyde + pyruvate = (2S,4S)-4-hydroxy-2,3,4,5-tetrahydrodipicolinate + H2O + H(+) [RHEA:34171]
Step 4 of 4: 4-hydroxy-tetrahydrodipicolinate reductase (EC 1.17.1.8). Genes: dapB (HMPREF0908_1233, C4V3Y9)
  (S)-2,3,4,5-tetrahydrodipicolinate + NADP(+) + H2O = (2S,4S)-4-hydroxy-2,3,4,5-tetrahydrodipicolinate + NADPH + H(+) [RHEA:35331]
  (S)-2,3,4,5-tetrahydrodipicolinate + NAD(+) + H2O = (2S,4S)-4-hydroxy-2,3,4,5-tetrahydrodipicolinate + NADH + H(+) [RHEA:35323]

Sub-pathway: DL-2,6-diaminopimelate from (S)-tetrahydrodipicolinate
Step 1 of 1: diaminopimelate dehydrogenase (EC 1.4.1.16). Genes: ddh (HMPREF0908_1452, C4V4K8)
  meso-2,6-diaminopimelate + NADP(+) + H2O = (S)-2-amino-6-oxoheptanedioate + NH4(+) + NADPH + H(+) [RHEA:13561]

Sub-pathway: LL-2,6-diaminopimelate from (S)-tetrahydrodipicolinate (aminotransferase route)
Step 1 of 1: LL-diaminopimelate aminotransferase (EC 2.6.1.83). Genes: dapL (HMPREF0908_1509, C4V4S5)
  (2S,6S)-2,6-diaminopimelate + 2-oxoglutarate = (S)-2,3,4,5-tetrahydrodipicolinate + L-glutamate + H2O + H(+) [RHEA:23988]

Sub-pathway: DL-2,6-diaminopimelate from LL-2,6-diaminopimelate
Step 1 of 1: diaminopimelate epimerase (EC 5.1.1.7). Genes: dapF (HMPREF0908_1407, C4V4G3)
  (2S,6S)-2,6-diaminopimelate = meso-2,6-diaminopimelate [RHEA:15393]

Pathway: L-lysine biosynthesis via DAP pathway (amino-acid biosynthesis) in Centipeda flueggei ATCC 43531.
